Vesicle trafficking > endocytic trafficking > ESCRT-mediated sorting > VPS4-VTA1 ESCRT-disassembly complex > regulatory component VTA1
Lonicera japonica, MapMan bin assignment (PLAZA 5.0)

Identifier: 22.4.1.4.2
Parent bin: Vesicle trafficking > endocytic trafficking > ESCRT-mediated sorting > VPS4-VTA1 ESCRT-disassembly complex

Genes assigned to this bin (2):
- Lj1C881T5
- Lj8A173T72
